# RNA processing > pre-mRNA splicing > U2-type-intron-specific major spliceosome > U2 small nuclear ribonucleoprotein particle (snRNP) > splicing factor 3B complex > component SF3B2

Organism: Spirodela polyrhiza
Source: MapMan bin assignment (PLAZA 5.0)

Genes assigned to this bin (1):
- Spipo1G0039500

Identifier: 16.2.1.2.4.2
Parent bin: RNA processing > pre-mRNA splicing > U2-type-intron-specific major spliceosome > U2 small nuclear ribonucleoprotein particle (snRNP) > splicing factor 3B complex
